Organism: Hypocryptadius cinnamomeus. Proteins placed by automatic annotation (unreviewed entries).

Other members. Genes: Dph2 (HYPCIN_R08537, A0A7L2Q849)

Pathway: peptidyl-diphthamide biosynthesis (protein modification) in Hypocryptadius cinnamomeus.
